IMP biosynthesis via de novo pathway in Brevundimonas naejangsanensis

Class: Purine metabolism. Proteins placed by automatic annotation (unreviewed entries).

Sub-pathway: IMP from 5-formamido-1-(5-phospho-D-ribosyl)imidazole-4-carboxamide
Step 1 of 1: IMP cyclohydrolase (EC 3.5.4.10); phosphoribosylaminoimidazolecarboxamide formyltransferase (EC 2.1.2.3). Genes: purH (DA69_12880, A0A172Y943), purH (D8I30_04735, A0A494RLS5)
  IMP + H2O = 5-formamido-1-(5-phospho-D-ribosyl)imidazole-4-carboxamide [RHEA:18445]
  (6R)-10-formyltetrahydrofolate + 5-amino-1-(5-phospho-beta-D-ribosyl)imidazole-4-carboxamide = 5-formamido-1-(5-phospho-D-ribosyl)imidazole-4-carboxamide + (6S)-5,6,7,8-tetrahydrofolate [RHEA:22192]

Sub-pathway: N(1)-(5-phospho-D-ribosyl)glycinamide from 5-phospho-alpha-D-ribose 1-diphosphate
Step 1 of 2: amidophosphoribosyltransferase (EC 2.4.2.14). Genes: purF (DA69_06865, A0A172Y5J9), purF (D8I30_00220, A0A494RIG2)
  5-phospho-beta-D-ribosylamine + L-glutamate + diphosphate = 5-phospho-alpha-D-ribose 1-diphosphate + L-glutamine + H2O [RHEA:14905]
Step 2 of 2: phosphoribosylamine--glycine ligase (EC 6.3.4.13). Genes: purD (DA69_08790, A0A172Y6H9), purD (D8I30_08750, A0A494RFQ5)
  5-phospho-beta-D-ribosylamine + glycine + ATP = N(1)-(5-phospho-beta-D-ribosyl)glycinamide + ADP + phosphate + H(+) [RHEA:17453]

Sub-pathway: N(2)-formyl-N(1)-(5-phospho-D-ribosyl)glycinamide from N(1)-(5-phospho-D-ribosyl)glycinamide (10-formyl THF route)
Step 1 of 1: phosphoribosylglycinamide formyltransferase 1 (EC 2.1.2.2). Genes: purN (DA69_06675, A0A172Y5H3), purN (D8I30_00035, A0A494RF37)
  N(1)-(5-phospho-beta-D-ribosyl)glycinamide + (6R)-10-formyltetrahydrofolate = N(2)-formyl-N(1)-(5-phospho-beta-D-ribosyl)glycinamide + (6S)-5,6,7,8-tetrahydrofolate + H(+) [RHEA:15053]

Sub-pathway: N(2)-formyl-N(1)-(5-phospho-D-ribosyl)glycinamide from N(1)-(5-phospho-D-ribosyl)glycinamide (formate route)
Step 1 of 1: phosphoribosylglycinamide formyltransferase 2 (EC 6.3.1.21). Genes: purT (DA69_01140, A0A172Y973), purT (D8I30_08580, A0A494RII8)
  N(1)-(5-phospho-beta-D-ribosyl)glycinamide + formate + ATP = N(2)-formyl-N(1)-(5-phospho-beta-D-ribosyl)glycinamide + ADP + phosphate + H(+) [RHEA:24829]

Sub-pathway: 5-amino-1-(5-phospho-D-ribosyl)imidazole from N(2)-formyl-N(1)-(5-phospho-D-ribosyl)glycinamide
Step 1 of 2: phosphoribosylformylglycinamidine synthase (EC 6.3.5.3). Genes: purS (DA69_01225, A0A172Y2T5), purL (DA69_01185, A0A172Y2X3), purL (D8I30_08635, A0A494RFN3), purS (D8I30_08675, A0A494RNL7)
  N(2)-formyl-N(1)-(5-phospho-beta-D-ribosyl)glycinamide + L-glutamine + ATP + H2O = 2-formamido-N(1)-(5-O-phospho-beta-D-ribosyl)acetamidine + L-glutamate + ADP + phosphate + H(+) [RHEA:17129]
Step 1 of 2: phosphoribosylformylglycinamidine synthase (EC 6.3.5.3); glutaminase (EC 3.5.1.2). Genes: purQ (DA69_01200, A0A172Y326), purQ (D8I30_08655, A0A494RKZ0)
  N(2)-formyl-N(1)-(5-phospho-beta-D-ribosyl)glycinamide + L-glutamine + ATP + H2O = 2-formamido-N(1)-(5-O-phospho-beta-D-ribosyl)acetamidine + L-glutamate + ADP + phosphate + H(+) [RHEA:17129]
  L-glutamine + H2O = L-glutamate + NH4(+) [RHEA:15889]
Step 2 of 2: phosphoribosylformylglycinamidine cyclo-ligase (EC 6.3.3.1). Genes: purM (DA69_06665, A0A172Y5M0), purM (D8I30_00025, A0A494RCC6)
  2-formamido-N(1)-(5-O-phospho-beta-D-ribosyl)acetamidine + ATP = 5-amino-1-(5-phospho-beta-D-ribosyl)imidazole + ADP + phosphate + H(+) [RHEA:23032]

Sub-pathway: 5-amino-1-(5-phospho-D-ribosyl)imidazole-4-carboxylate from 5-amino-1-(5-phospho-D-ribosyl)imidazole (N5-CAIR route)
Step 1 of 2: 5-(carboxyamino)imidazole ribonucleotide synthase (EC 6.3.4.18). Genes: purK (DA69_08455, A0A172Y6J2), purK (D8I30_09085, A0A494RPN4)
  5-amino-1-(5-phospho-beta-D-ribosyl)imidazole + hydrogencarbonate + ATP = 5-carboxyamino-1-(5-phospho-D-ribosyl)imidazole + ADP + phosphate + 2 H(+) [RHEA:19317]
Step 2 of 2: 5-(carboxyamino)imidazole ribonucleotide mutase (EC 5.4.99.18). Genes: purE (DA69_08450, A0A172Y6S8), purE (D8I30_09090, A0A494RFV8)
  5-carboxyamino-1-(5-phospho-D-ribosyl)imidazole + H(+) = 5-amino-1-(5-phospho-D-ribosyl)imidazole-4-carboxylate [RHEA:13193]

Sub-pathway: 5-amino-1-(5-phospho-D-ribosyl)imidazole-4-carboxamide from 5-amino-1-(5-phospho-D-ribosyl)imidazole-4-carboxylate
Step 1 of 2: phosphoribosylaminoimidazolesuccinocarboxamide synthase (EC 6.3.2.6). Genes: purC (DA69_01230, A0A172Y2R7), purC (D8I30_08680, A0A494RS72)
  5-amino-1-(5-phospho-D-ribosyl)imidazole-4-carboxylate + L-aspartate + ATP = (2S)-2-[5-amino-1-(5-phospho-beta-D-ribosyl)imidazole-4-carboxamido]succinate + ADP + phosphate + 2 H(+) [RHEA:22628]
Step 2 of 2: adenylosuccinate lyase (EC 4.3.2.2). Genes: DA69_01255 (A0A172Y335), D8I30_08705 (A0A494RIL0)
  (2S)-2-[5-amino-1-(5-phospho-beta-D-ribosyl)imidazole-4-carboxamido]succinate = 5-amino-1-(5-phospho-beta-D-ribosyl)imidazole-4-carboxamide + fumarate [RHEA:23920]
  N(6)-(1,2-dicarboxyethyl)-AMP = fumarate + AMP [RHEA:16853]
